# Ubiquinone and other terpenoid-quinone biosynthesis - Candidatus Sulfurimonas baltica
KEGG pathway sbal00130
Organism: Candidatus Sulfurimonas baltica (Prokaryotes > Bacteria > Campylobacterota > Sulfurimonas)
Projected from a reference pathway through KEGG orthologs, so not all of it need apply to this organism.
Class: Metabolism > Metabolism of cofactors and vitamins

[Menaquinone biosynthesis, modified futalosine pathway (module M00931, complete in this genome)]
Step 1: Chorismate => 3-[(1-Carboxyvinyl)oxy]benzoate. Chorismate <=> 3-[(1-Carboxyvinyl)oxy]benzoate + H2O (R10666, EC 4.2.1.151). Catalysed by chorismate dehydratase: HUE88_11915.
Step 2: 3-[(1-Carboxyvinyl)oxy]benzoate => 6-Amino-6-deoxyfutalosine. S-Adenosyl-L-methionine + 3-[(1-Carboxyvinyl)oxy]benzoate + H2O <=> 6-Amino-6-deoxyfutalosine + L-Methionine + HCO3- (R10667, EC 2.5.1.120). Catalysed by aminodeoxyfutalosine synthase: mqnE (HUE88_02945).
Step 3: 6-Amino-6-deoxyfutalosine => Dehypoxanthine futalosine. 6-Amino-6-deoxyfutalosine + H2O <=> Dehypoxanthine futalosine + Adenine (R10668, EC 3.2.2.30). Catalysed by adenosylhomocysteine/aminodeoxyfutalosine nucleosidase: HUE88_03735.
Step 4: Dehypoxanthine futalosine => Cyclic dehypoxanthine futalosine. Dehypoxanthine futalosine + S-Adenosyl-L-methionine <=> Cyclic dehypoxanthine futalosine + 5'-Deoxyadenosine + L-Methionine (R08588, EC 1.21.98.1). Catalysed by cyclic dehypoxanthinyl futalosine synthase: HUE88_11040.
Step 5: Cyclic dehypoxanthine futalosine => 1,4-Dihydroxy-6-naphthoate. Cyclic dehypoxanthine futalosine <=> 1,4-Dihydroxy-6-naphthoate + Glycerone (R08589, EC 4.1.99.29). Catalysed by 5,8-dihydroxy-2-naphthoate synthase: HUE88_13240.

[Further reactions]
  4-Hydroxybenzoate + all-trans-Polyprenyl diphosphate => 4-Hydroxy-3-polyprenylbenzoate. all-trans-Polyprenyl diphosphate + 4-Hydroxybenzoate <=> 4-Hydroxy-3-polyprenylbenzoate + Diphosphate (R05000, EC 2.5.1.39). Catalysed by 4-hydroxybenzoate polyprenyltransferase: HUE88_01305.
  2-Methoxy-6-all-trans-polyprenyl-1,4-benzoquinol => 5-Methoxy-2-methyl-3-(all-trans-polyprenyl)benzene-1,4-diol. S-Adenosyl-L-methionine + 2-Methoxy-6-all-trans-polyprenyl-1,4-benzoquinol <=> S-Adenosyl-L-homocysteine + 5-Methoxy-2-methyl-3-(all-trans-polyprenyl)benzene-1,4-diol (R09737, EC 2.1.1.201). Catalysed by demethylmenaquinone methyltransferase / 2-methoxy-6-polyprenyl-1,4-benzoquinol methylase: ubiE (HUE88_09020).
  Demethylmenaquinol => Menaquinol. Demethylmenaquinol + S-Adenosyl-L-methionine <=> Menaquinol + S-Adenosyl-L-homocysteine (R09736, EC 2.1.1.163). Catalysed by demethylmenaquinone methyltransferase / 2-methoxy-6-polyprenyl-1,4-benzoquinol methylase: ubiE.
  4-Hydroxy-3-polyprenylbenzoate => 2-Polyprenylphenol. 2-Polyprenylphenol + CO2 <=> 4-Hydroxy-3-polyprenylbenzoate (R04985, EC 4.1.1.98). Catalysed by 4-hydroxy-3-polyprenylbenzoate decarboxylase: HUE88_08000; flavin prenyltransferase: HUE88_06220.
  6-Amino-6-deoxyfutalosine => Futalosine. 6-Amino-6-deoxyfutalosine + H2O <=> Futalosine + Ammonia (R10695, EC 3.5.4.40). Catalysed by aminodeoxyfutalosine deaminase: HUE88_09000.
  2-Polyprenyl-6-methoxy-1,4-benzoquinone + S-Adenosyl-L-methionine <=> 2-Polyprenyl-3-methyl-6-methoxy-1,4-benzoquinone + S-Adenosyl-L-homocysteine (R08774). Catalysed by demethylmenaquinone methyltransferase / 2-methoxy-6-polyprenyl-1,4-benzoquinol methylase: ubiE.

[Modules complete in this genome]
  Menaquinone biosynthesis, modified futalosine pathway (M00931)
